Organism: Sphingobacterium lactis. Proteins placed by automatic annotation (unreviewed entries).

Sub-pathway: AMP from IMP
Step 1 of 2: adenylosuccinate synthase (EC 6.3.4.4). Genes: purA (SAMN05421877_10699, A0A1H5YRD0)
  IMP + L-aspartate + GTP = N(6)-(1,2-dicarboxyethyl)-AMP + GDP + phosphate + 2 H(+) [RHEA:15753]
Step 2 of 2: adenylosuccinate lyase (EC 4.3.2.2). Genes: SAMN05421877_104212 (A0A1H5WYS2)
  (2S)-2-[5-amino-1-(5-phospho-beta-D-ribosyl)imidazole-4-carboxamido]succinate = 5-amino-1-(5-phospho-beta-D-ribosyl)imidazole-4-carboxamide + fumarate [RHEA:23920]
  N(6)-(1,2-dicarboxyethyl)-AMP = fumarate + AMP [RHEA:16853]

Pathway: AMP biosynthesis via de novo pathway (purine metabolism) in Sphingobacterium lactis.
